Molybdopterin biosynthesis in Nocardioides daedukensis

Class: Cofactor biosynthesis. Proteins placed by automatic annotation (unreviewed entries).

Member: molybdopterin molybdotransferase (EC 2.10.1.1). Genes: BJ980_001596 (A0A7Y9S1Y7)
  adenylyl-molybdopterin + molybdate = Mo-molybdopterin + AMP + H(+) [RHEA:35047]
Member: GTP 3',8-cyclase (EC 4.1.99.22). Genes: moaA (BJ980_000657, A0A7Y9UTB1)
  GTP + AH2 + S-adenosyl-L-methionine = (8S)-3',8-cyclo-7,8-dihydroguanosine 5'-triphosphate + 5'-deoxyadenosine + L-methionine + A + H(+) [RHEA:49576]
Member: cyclic pyranopterin monophosphate synthase (EC 4.6.1.17). Genes: moaC (BJ980_001595, A0A7Y9RXU7)
  (8S)-3',8-cyclo-7,8-dihydroguanosine 5'-triphosphate = cyclic pyranopterin phosphate + diphosphate [RHEA:49580]
Other members. Genes: BJ980_001594 (A0A7Y9RXV1)
